Organism: Desulfocurvibacter africanus subsp. africanus str. Walvis Bay. Proteins placed by automatic annotation (unreviewed entries).

Sub-pathway: 7,8-dihydroneopterin triphosphate from GTP
Step 1 of 1: GTP cyclohydrolase I (EC 3.5.4.16). Genes: folE2 (Desaf_3758, F3Z005)
  GTP + H2O = 7,8-dihydroneopterin 3'-triphosphate + formate + H(+) [RHEA:17473]

Pathway: 7,8-dihydroneopterin triphosphate biosynthesis (cofactor biosynthesis) in Desulfocurvibacter africanus subsp. africanus str. Walvis Bay.
